Protein biosynthesis > organelle machinery > plastidial ribosome > plastidial ribosome-associated proteins
Setaria italica, MapMan bin assignment (PLAZA 5.0)

Identifier: 17.7.2.3
Parent bin: Protein biosynthesis > organelle machinery > plastidial ribosome
Child terms with annotated genes: Protein biosynthesis > organelle machinery > plastidial ribosome > plastidial ribosome-associated proteins > hibernation-promoting factor (PSRP1) (1); Protein biosynthesis > organelle machinery > plastidial ribosome > plastidial ribosome-associated proteins > ribosome biogenesis factor (PAC) (1); Protein biosynthesis > organelle machinery > plastidial ribosome > plastidial ribosome-associated proteins > ribosome biogenesis factor (CRASS) (1); Protein biosynthesis > organelle machinery > plastidial ribosome > plastidial ribosome-associated proteins > ribosome biogenesis factor (RsgA) (2); Protein biosynthesis > organelle machinery > plastidial ribosome > plastidial ribosome-associated proteins > ribosome biogenesis factor (CGL20) (1); Protein biosynthesis > organelle machinery > plastidial ribosome > plastidial ribosome-associated proteins > ribosome biogenesis factor (RBF1) (1); Protein biosynthesis > organelle machinery > plastidial ribosome > plastidial ribosome-associated proteins > ribosome biogenesis GTPase (RgbA) (1)

Protein biosynthesis > organelle machinery > plastidial ribosome > plastidial ribosome-associated proteins > hibernation-promoting factor (PSRP1) (1):
Seita.9G004600

Protein biosynthesis > organelle machinery > plastidial ribosome > plastidial ribosome-associated proteins > ribosome biogenesis factor (PAC) (1):
- Seita.3G253600

Protein biosynthesis > organelle machinery > plastidial ribosome > plastidial ribosome-associated proteins > ribosome biogenesis factor (CRASS) (1):
Seita.3G283700

Protein biosynthesis > organelle machinery > plastidial ribosome > plastidial ribosome-associated proteins > ribosome biogenesis factor (RsgA) (2):
Seita.7G069600, Seita.7G069500

Protein biosynthesis > organelle machinery > plastidial ribosome > plastidial ribosome-associated proteins > ribosome biogenesis factor (CGL20) (1):
Seita.1G232100

Protein biosynthesis > organelle machinery > plastidial ribosome > plastidial ribosome-associated proteins > ribosome biogenesis factor (RBF1) (1):
- Seita.4G026900

Protein biosynthesis > organelle machinery > plastidial ribosome > plastidial ribosome-associated proteins > ribosome biogenesis GTPase (RgbA) (1):
- Seita.3G232000
